Organism: Staphylococcus simiae CCM 7213 = CCUG 51256. Proteins placed by automatic annotation (unreviewed entries).

Sub-pathway: (S)-dihydroorotate from bicarbonate
Step 1 of 3: carbamoyl-phosphate synthase (glutamine-hydrolyzing) (EC 6.3.5.5); glutaminase (EC 3.5.1.2). Genes: carA (SS7213T_11205, G5JL76)
  hydrogencarbonate + L-glutamine + 2 ATP + H2O = carbamoyl phosphate + L-glutamate + 2 ADP + phosphate + 2 H(+) [RHEA:18633]
  L-glutamine + H2O = L-glutamate + NH4(+) [RHEA:15889]
Step 2 of 3: aspartate carbamoyltransferase (EC 2.1.3.2). Genes: pyrB (SS7213T_11215, G5JL78)
  carbamoyl phosphate + L-aspartate = N-carbamoyl-L-aspartate + phosphate + H(+) [RHEA:20013]
Step 3 of 3: dihydroorotase (EC 3.5.2.3). Genes: pyrC (SS7213T_11210, G5JL77)
  (S)-dihydroorotate + H2O = N-carbamoyl-L-aspartate + H(+) [RHEA:24296]

Sub-pathway: orotate from (S)-dihydroorotate (quinone route)
Step 1 of 1: dihydroorotate dehydrogenase (quinone) (EC 1.3.5.2); dihydroorotate dehydrogenase (NAD(+)) (EC 1.3.1.14). Genes: SS7213T_05971 (G5JIA8)
  (S)-dihydroorotate + a quinone = orotate + a quinol [RHEA:30187]
  (S)-dihydroorotate + NAD(+) = orotate + NADH + H(+) [RHEA:13513]

Sub-pathway: UMP from orotate
Step 1 of 2: orotate phosphoribosyltransferase (EC 2.4.2.10). Genes: pyrE (SS7213T_02383, G5JGB2)
  orotidine 5'-phosphate + diphosphate = orotate + 5-phospho-alpha-D-ribose 1-diphosphate [RHEA:10380]
Step 2 of 2: orotidine-5'-phosphate decarboxylase (EC 4.1.1.23). Genes: pyrF (SS7213T_02378, G5JGB1)
  orotidine 5'-phosphate + H(+) = UMP + CO2 [RHEA:11596]

Pathway: UMP biosynthesis via de novo pathway (pyrimidine metabolism) in Staphylococcus simiae CCM 7213 = CCUG 51256.
